Propanoate degradation in Rhodomicrobium vannielii ATCC 17100

Class: Organic acid metabolism. Proteins placed by automatic annotation (unreviewed entries).

Member: aconitate hydratase (EC 4.2.1.3); 2-methylisocitrate dehydratase (EC 4.2.1.99). Genes: Rvan_1988 (E3I1D2)
  citrate = D-threo-isocitrate [RHEA:10336]
  (2S,3R)-3-hydroxybutane-1,2,3-tricarboxylate = 2-methyl-cis-aconitate + H2O [RHEA:17941]
Member: methylisocitrate lyase (EC 4.1.3.30). Genes: Rvan_1830 (E3I037)
  (2S,3R)-3-hydroxybutane-1,2,3-tricarboxylate = pyruvate + succinate [RHEA:16809]
